Acarbose and validamycin biosynthesis - Streptomyces alboniger
KEGG pathway salw00525
Organism: Streptomyces alboniger (Prokaryotes > Bacteria > Actinomycetota > Streptomyces)
Genes are placed on KEGG's reference pathway by orthology. The organism may not use every step.
Class: Metabolism > Biosynthesis of other secondary metabolites

Reactions:
- D-Glucose 1-phosphate => dTDP-glucose. dTTP + D-Glucose 1-phosphate <=> Diphosphate + dTDP-glucose (R02328, EC 2.7.7.24). Catalysed by glucose-1-phosphate thymidylyltransferase: rfbA (CP975_00285).
- dTDP-glucose => dTDP-4-oxo-6-deoxy-D-glucose. dTDP-glucose <=> dTDP-4-oxo-6-deoxy-D-glucose + H2O (R06513, EC 4.2.1.46). Catalysed by dTDP-glucose 4,6-dehydratase: rfbB (CP975_00290).
